Organism: Carpinus fangiana
Source: MapMan bin assignment (PLAZA 5.0)

Genes assigned to this bin (2):
- Cfa015436
- Cfa019648

MapMan bin: Protein biosynthesis > ribosome biogenesis > large ribosomal subunit (LSU) > LSU proteome > component RPL19
Identifier: 17.1.2.1.20
Parent bin: Protein biosynthesis > ribosome biogenesis > large ribosomal subunit (LSU) > LSU proteome
